L-arabinan degradation in Actinopolyspora mzabensis

Class: Glycan metabolism. Proteins placed by automatic annotation (unreviewed entries).

Other members. Genes: SAMN04487820_10337 (A0A1G8XTX6)
